Organism: Metallosphaera sedula. Proteins placed by automatic annotation (unreviewed entries).

Other members. Genes: DFR88_09180 (A0A4D8S0J0)

Pathway: protein glycosylation (protein modification) in Metallosphaera sedula.
